Terpenoid backbone biosynthesis - Delftia sp. Cs1-4
KEGG pathway del00900
Organism: Delftia sp. Cs1-4 (Prokaryotes > Bacteria > Betaproteobacteria > Delftia)
The steps and any description are KEGG's general ones. This genome's genes are matched to them by orthology.
Class: Metabolism > Metabolism of terpenoids and polyketides

C5 isoprenoid biosynthesis, non-mevalonate pathway (module M00096, partly present)
1. D-Glyceraldehyde 3-phosphate + Pyruvate <=> 1-Deoxy-D-xylulose 5-phosphate. Pyruvate + D-Glyceraldehyde 3-phosphate <=> 1-Deoxy-D-xylulose 5-phosphate + CO2 (R05636, EC 2.2.1.7). Catalysed by 1-deoxy-D-xylulose-5-phosphate synthase: DelCs14_4446.
2. 1-Deoxy-D-xylulose 5-phosphate => 2-C-Methyl-D-erythritol 4-phosphate. 2-C-Methyl-D-erythritol 4-phosphate + NADP+ <=> 1-Deoxy-D-xylulose 5-phosphate + NADPH + H+ (R05688, EC 1.1.1.267). Catalysed by 1-deoxy-D-xylulose-5-phosphate reductoisomerase: DelCs14_1909.
3. 2-C-Methyl-D-erythritol 4-phosphate => 4-(Cytidine 5'-diphospho)-2-C-methyl-D-erythritol. 2-C-Methyl-D-erythritol 4-phosphate + CTP <=> 4-(Cytidine 5'-diphospho)-2-C-methyl-D-erythritol + Diphosphate (R05633, EC 2.7.7.60). Catalysed by 2-C-methyl-D-erythritol 4-phosphate cytidylyltransferase: DelCs14_3898.
4. 4-(Cytidine 5'-diphospho)-2-C-methyl-D-erythritol => 2-Phospho-4-(cytidine 5'-diphospho)-2-C-methyl-D-erythritol. 4-(Cytidine 5'-diphospho)-2-C-methyl-D-erythritol + ATP <=> 2-Phospho-4-(cytidine 5'-diphospho)-2-C-methyl-D-erythritol + ADP (R05634, EC 2.7.1.148). Catalysed by 4-diphosphocytidyl-2-C-methyl-D-erythritol kinase: DelCs14_1178.
5. 2-Phospho-4-(cytidine 5'-diphospho)-2-C-methyl-D-erythritol => 2-C-Methyl-D-erythritol 2,4-cyclodiphosphate. 2-Phospho-4-(cytidine 5'-diphospho)-2-C-methyl-D-erythritol <=> 2-C-Methyl-D-erythritol 2,4-cyclodiphosphate + CMP (R05637, EC 4.6.1.12). Catalysed by 2-C-methyl-D-erythritol 2,4-cyclodiphosphate synthase: DelCs14_3897.
6. 2-C-Methyl-D-erythritol 2,4-cyclodiphosphate => 1-Hydroxy-2-methyl-2-butenyl 4-diphosphate. 2-C-Methyl-D-erythritol 2,4-cyclodiphosphate + 2 Reduced ferredoxin <=> 1-Hydroxy-2-methyl-2-butenyl 4-diphosphate + H2O + 2 Oxidized ferredoxin (R08689, EC 1.17.7.1). Catalysed by (E)-4-hydroxy-3-methylbut-2-enyl-diphosphate synthase: DelCs14_1596. Alternatively: 1-Hydroxy-2-methyl-2-butenyl 4-diphosphate + H2O + Oxidized flavodoxin <=> 2-C-Methyl-D-erythritol 2,4-cyclodiphosphate + Reduced flavodoxin (R10859, EC 1.17.7.3). Catalysed by (E)-4-hydroxy-3-methylbut-2-enyl-diphosphate synthase: DelCs14_1596.
7. 1-Hydroxy-2-methyl-2-butenyl 4-diphosphate => Isopentenyl diphosphate. 1-Hydroxy-2-methyl-2-butenyl 4-diphosphate + 2 Reduced ferredoxin + 2 H+ <=> Isopentenyl diphosphate + 2 Oxidized ferredoxin + H2O (R05884, EC 1.17.7.4). Catalysed by 4-hydroxy-3-methylbut-2-en-1-yl diphosphate reductase: DelCs14_4738.
8. Isopentenyl diphosphate <=> Dimethylallyl diphosphate. Reaction R01123. No gene is listed for this step.

C10-C20 isoprenoid biosynthesis, bacteria (module M00364, partly present)
1. Dimethylallyl diphosphate + Isopentenyl diphosphate => Geranyl diphosphate. Dimethylallyl diphosphate + Isopentenyl diphosphate <=> Diphosphate + Geranyl diphosphate (R01658, EC 2.5.1.1). Catalysed by farnesyl diphosphate synthase: DelCs14_4447.
2. Geranyl diphosphate + Isopentenyl diphosphate => trans,trans-Farnesyl diphosphate. Geranyl diphosphate + Isopentenyl diphosphate <=> Diphosphate + trans,trans-Farnesyl diphosphate (R02003, EC 2.5.1.10). Catalysed by farnesyl diphosphate synthase: DelCs14_4447.
3. trans,trans-Farnesyl diphosphate + Isopentenyl diphosphate => Geranylgeranyl diphosphate. Reaction R02061. No gene is listed for this step.

Further reactions
  Acetyl-CoA <=> Acetoacetyl-CoA. 2 Acetyl-CoA <=> CoA + Acetoacetyl-CoA (R00238, EC 2.3.1.16, 2.3.1.9). Catalysed by acetyl-CoA C-acetyltransferase: DelCs14_0027, DelCs14_0195, DelCs14_0604, DelCs14_2207, DelCs14_3198, DelCs14_3717, DelCs14_3455, DelCs14_5118.
  (S)-3-Hydroxy-3-methylglutaryl-CoA <=> (R)-Mevalonate. (R)-Mevalonate + CoA + 2 NAD+ <=> (S)-3-Hydroxy-3-methylglutaryl-CoA + 2 NADH + 2 H+ (R02081, EC 1.1.1.88). Catalysed by hydroxymethylglutaryl-CoA reductase: DelCs14_0293.
  1-Hydroxy-2-methyl-2-butenyl 4-diphosphate => Dimethylallyl diphosphate. Dimethylallyl diphosphate + 2 Oxidized ferredoxin + H2O <=> 1-Hydroxy-2-methyl-2-butenyl 4-diphosphate + 2 Reduced ferredoxin + 2 H+ (R08210, EC 1.17.7.4). Catalysed by 4-hydroxy-3-methylbut-2-en-1-yl diphosphate reductase: DelCs14_4738.
  trans,trans-Farnesyl diphosphate => di-trans,poly-cis-Undecaprenyl diphosphate. trans,trans-Farnesyl diphosphate + 8 Isopentenyl diphosphate <=> di-trans,poly-cis-Undecaprenyl diphosphate + 8 Diphosphate (R06447, EC 2.5.1.31). Catalysed by undecaprenyl diphosphate synthase: DelCs14_1907.
  trans,trans-Farnesyl diphosphate => all-trans-Octaprenyl diphosphate. trans,trans-Farnesyl diphosphate + 5 Isopentenyl diphosphate <=> all-trans-Octaprenyl diphosphate + 5 Diphosphate (R09248, EC 2.5.1.90). Catalysed by octaprenyl-diphosphate synthase: DelCs14_1123.
  S-Farnesyl protein => Protein C-terminal S-farnesyl-L-cysteine. S-Farnesyl protein + H2O <=> Protein C-terminal S-farnesyl-L-cysteine + Peptide (R09845, EC 3.4.24.84). Catalysed by STE24 endopeptidase: DelCs14_1274.
